Organism: Usitatibacter rugosus. Proteins placed by automatic annotation (unreviewed entries).

Member: apolipoprotein N-acyltransferase (EC 2.3.1.269). Genes: lnt (DSM104443_00390, A0A6M4GPV5)
  N-terminal S-1,2-diacyl-sn-glyceryl-L-cysteinyl-[lipoprotein] + a glycerophospholipid = N-acyl-S-1,2-diacyl-sn-glyceryl-L-cysteinyl-[lipoprotein] + a 2-acyl-sn-glycero-3-phospholipid + H(+) [RHEA:48228]

Pathway: lipoprotein biosynthesis (N-acyl transfer) (protein modification) in Usitatibacter rugosus.
